# GRMZM2G165042 targets

Organism: Zea mays
Source: PlantRegMap
Method: promoter motif matches that lie in conserved elements or pass the FunTFBS conservation filter

Targets with a functional binding site (FunTFBS) (51):
AC148152.3_FG008, AC196135.3_FG006, AC208110.2_FG006, AC213654.3_FG004, GRMZM2G004057, GRMZM2G007885, GRMZM2G017266, GRMZM2G020040, GRMZM2G035664, GRMZM2G039845, GRMZM2G041518, GRMZM2G041765, GRMZM2G054615, GRMZM2G073755, GRMZM2G075260, GRMZM2G086577, GRMZM2G101053, GRMZM2G101806, GRMZM2G102499, GRMZM2G105922, GRMZM2G108716, GRMZM2G109564, GRMZM2G125455, GRMZM2G128012, GRMZM2G135817,
GRMZM2G144618, GRMZM2G145972, GRMZM2G159145, GRMZM2G169418, GRMZM2G176173, GRMZM2G302664, GRMZM2G305864, GRMZM2G337011, GRMZM2G353485, GRMZM2G359566, GRMZM2G361659, GRMZM2G366150, GRMZM2G380377, GRMZM2G396402, GRMZM2G401809, GRMZM2G402708, GRMZM2G416708, GRMZM2G435104, GRMZM2G436710, GRMZM2G439773, GRMZM2G464469, GRMZM2G471039, GRMZM2G477762, GRMZM2G589579, GRMZM5G801627,
GRMZM5G845296

Targets with a motif in a conserved element (82):
AC187891.3_FG006, AC199355.3_FG004, AC199782.5_FG002, AC200535.4_FG002, AC207628.4_FG009, GRMZM2G001272, GRMZM2G008834, GRMZM2G013821, GRMZM2G014066, GRMZM2G016168, GRMZM2G017223, GRMZM2G018553, GRMZM2G026135, GRMZM2G028036, GRMZM2G028110, GRMZM2G034404, GRMZM2G035741, GRMZM2G036120, GRMZM2G038494, GRMZM2G040247, GRMZM2G040559, GRMZM2G042602, GRMZM2G043493, GRMZM2G046024, GRMZM2G054123,
GRMZM2G055243, GRMZM2G059134, GRMZM2G060142, GRMZM2G067426, GRMZM2G069169, GRMZM2G075610, GRMZM2G076636, GRMZM2G085068, GRMZM2G092427, GRMZM2G095082, GRMZM2G099528, GRMZM2G105302, GRMZM2G108723, GRMZM2G108828, GRMZM2G110295, GRMZM2G124567, GRMZM2G126507, GRMZM2G138340, GRMZM2G141931, GRMZM2G147862, GRMZM2G147884, GRMZM2G148723, GRMZM2G148772, GRMZM2G149132, GRMZM2G151649,
GRMZM2G156013, GRMZM2G156251, GRMZM2G161450, GRMZM2G162749, GRMZM2G163138, GRMZM2G163157, GRMZM2G167019, GRMZM2G169089, GRMZM2G312877, GRMZM2G318213, GRMZM2G329033, GRMZM2G338037, GRMZM2G340408, GRMZM2G365677, GRMZM2G372502, GRMZM2G381076, GRMZM2G381086, GRMZM2G411288, GRMZM2G702991, GRMZM5G801953, GRMZM5G856297, GRMZM5G877647, GRMZM5G877985, GRMZM5G886109, GRMZM5G897592,
MIR164a, MIR164b, MIR164c, MIR164d, MIR164e, MIR164f, MIR164g

Family: bHLH
